# Glycolysis / Gluconeogenesis - Ewingella americana
KEGG pathway eame00010
Organism: Ewingella americana (Prokaryotes > Bacteria > Enterobacteria > Ewingella)
Genes are placed on KEGG's reference pathway by orthology. The organism may not use every step.
Only part of this genome's gene assignments is listed here.
Class: Metabolism > Carbohydrate metabolism

[Glycolysis (Embden-Meyerhof pathway), glucose => pyruvate (module M00001, complete in this genome)]
Step 1: alpha-D-Glucose => alpha-D-Glucose 6-phosphate. ATP + alpha-D-Glucose <=> ADP + alpha-D-Glucose 6-phosphate (R01786, EC 2.7.1.2). Catalysed by glucokinase: glk (GXP68_06205).
Step 2: alpha-D-Glucose 6-phosphate <=> D-Fructose 6-phosphate (R13199, EC 5.3.1.9). Catalysed by glucose-6-phosphate isomerase: pgi (GXP68_01760).
Step 3: D-Fructose 6-phosphate => D-Fructose 1,6-bisphosphate. ATP + D-Fructose 6-phosphate <=> ADP + D-Fructose 1,6-bisphosphate (R00756, EC 2.7.1.11). Catalysed by 6-phosphofructokinase 1: pfkA (GXP68_20705).
Step 4: D-Fructose 1,6-bisphosphate <=> Glycerone phosphate + D-Glyceraldehyde 3-phosphate (R01068, EC 4.1.2.13). Catalysed by fructose-bisphosphate aldolase, class II: fbaA (GXP68_02880).
Step 5: Glycerone phosphate <=> D-Glyceraldehyde 3-phosphate. D-Glyceraldehyde 3-phosphate <=> Glycerone phosphate (R01015, EC 5.3.1.1). Catalysed by triosephosphate isomerase (TIM): tpiA (GXP68_20695).
Step 6: D-Glyceraldehyde 3-phosphate <=> 3-Phospho-D-glyceroyl phosphate. D-Glyceraldehyde 3-phosphate + Orthophosphate + NAD+ <=> 3-Phospho-D-glyceroyl phosphate + NADH + H+ (R01061, EC 1.2.1.12). Catalysed by glyceraldehyde 3-phosphate dehydrogenase (phosphorylating): gapA (GXP68_09840), gap (GXP68_22125).
Step 7: 3-Phospho-D-glyceroyl phosphate <=> 3-Phospho-D-glycerate. ATP + 3-Phospho-D-glycerate <=> ADP + 3-Phospho-D-glyceroyl phosphate (R01512, EC 2.7.2.3). Catalysed by phosphoglycerate kinase: pgk (GXP68_02875).
Step 8: 3-Phospho-D-glycerate <=> 2-Phospho-D-glycerate. 2-Phospho-D-glycerate <=> 3-Phospho-D-glycerate (R01518, EC 5.4.2.11, 5.4.2.12). Catalysed by 2,3-bisphosphoglycerate-dependent phosphoglycerate mutase: gpmA (GXP68_14770); 2,3-bisphosphoglycerate-independent phosphoglycerate mutase: gpmM (GXP68_20755); 2,3-bisphosphoglycerate-dependent phosphoglycerate mutase: gpmB (GXP68_17790).
Step 9: 2-Phospho-D-glycerate <=> Phosphoenolpyruvate. 2-Phospho-D-glycerate <=> Phosphoenolpyruvate + H2O (R00658, EC 4.2.1.11). Catalysed by enolase 1/2/3: eno (GXP68_17055).
Step 10: Phosphoenolpyruvate => Pyruvate. ATP + Pyruvate <=> ADP + Phosphoenolpyruvate (R00200, EC 2.7.1.40). Catalysed by pyruvate kinase: pykF (GXP68_08475), pyk (GXP68_09675).

[Gluconeogenesis, oxaloacetate => fructose-6P (module M00003, complete in this genome)]
Step 1: Oxaloacetate => Phosphoenolpyruvate. ATP + Oxaloacetate <=> ADP + Phosphoenolpyruvate + CO2 (R00341, EC 4.1.1.49). Catalysed by phosphoenolpyruvate carboxykinase (ATP): pckA (GXP68_01025).
Step 2: Phosphoenolpyruvate <=> 2-Phospho-D-glycerate. Reaction R00658 (eno), as in step 9 of module M00001.
Step 3: 2-Phospho-D-glycerate <=> 3-Phospho-D-glycerate. Reaction R01518 (gpmA, gpmM, gpmB), as in step 8 of module M00001.
Step 4: 3-Phospho-D-glycerate <=> 3-Phospho-D-glyceroyl phosphate. Reaction R01512 (pgk), as in step 7 of module M00001.
Step 5: 3-Phospho-D-glyceroyl phosphate <=> D-Glyceraldehyde 3-phosphate. Reaction R01061 (gapA, gap), as in step 6 of module M00001.
Step 6: D-Glyceraldehyde 3-phosphate <=> Glycerone phosphate. Reaction R01015 (tpiA), as in step 5 of module M00001.
Step 7: Glycerone phosphate + D-Glyceraldehyde 3-phosphate <=> D-Fructose 1,6-bisphosphate. Reaction R01068 (fbaA), as in step 4 of module M00001.
Step 8: D-Fructose 1,6-bisphosphate => D-Fructose 6-phosphate. D-Fructose 1,6-bisphosphate + H2O <=> D-Fructose 6-phosphate + Orthophosphate (R00762, EC 3.1.3.11). Catalysed by fructose-1,6-bisphosphatase II: glpX (GXP68_20670); fructose-1,6-bisphosphatase I: fbp (GXP68_19310).

[Pyruvate oxidation, pyruvate => acetyl-CoA (module M00307, complete in this genome)]
Step 1: Pyruvate + Thiamin diphosphate => 2-(alpha-Hydroxyethyl)thiamine diphosphate. Pyruvate + Thiamin diphosphate <=> 2-(alpha-Hydroxyethyl)thiamine diphosphate + CO2 (R00014, EC 1.2.4.1). Catalysed by pyruvate dehydrogenase E1 component: aceE (GXP68_17325).
Step 2: 2-(alpha-Hydroxyethyl)thiamine diphosphate + Enzyme N6-(lipoyl)lysine <=> [Dihydrolipoyllysine-residue acetyltransferase] S-acetyldihydrolipoyllysine + Thiamin diphosphate (R03270, EC 1.2.4.1). Catalysed by pyruvate dehydrogenase E1 component: aceE.
Step 3: [Dihydrolipoyllysine-residue acetyltransferase] S-acetyldihydrolipoyllysine <=> Acetyl-CoA + Enzyme N6-(dihydrolipoyl)lysine. Acetyl-CoA + Enzyme N6-(dihydrolipoyl)lysine <=> CoA + [Dihydrolipoyllysine-residue acetyltransferase] S-acetyldihydrolipoyllysine (R02569, EC 2.3.1.12). Catalysed by pyruvate dehydrogenase E2 component (dihydrolipoyllysine-residue acetyltransferase): aceF (GXP68_17320).
Alternative to steps 1-3: Pyruvate => Acetyl-CoA. Pyruvate + CoA + NAD+ <=> Acetyl-CoA + CO2 + NADH + H+ (R00209, EC 1.2.1.104). Catalysed by pyruvate dehydrogenase E1 component: aceE; dihydrolipoyl dehydrogenase: lpdA (GXP68_17315); pyruvate dehydrogenase E2 component (dihydrolipoyllysine-residue acetyltransferase): aceF. Alternatively: 2 Reduced ferredoxin + Acetyl-CoA + CO2 + 2 H+ <=> 2 Oxidized ferredoxin + Pyruvate + CoA (R01196, EC 1.2.7.1). Catalysed by pyruvate-ferredoxin/flavodoxin oxidoreductase: nifJ (GXP68_10210). Alternatively: Pyruvate + CoA + Oxidized flavodoxin <=> Acetyl-CoA + CO2 + Reduced flavodoxin (R10866, EC 1.2.8.1). Catalysed by pyruvate-ferredoxin/flavodoxin oxidoreductase: nifJ.
Step 4: Enzyme N6-(dihydrolipoyl)lysine <=> Enzyme N6-(lipoyl)lysine. Enzyme N6-(dihydrolipoyl)lysine + NAD+ <=> Enzyme N6-(lipoyl)lysine + NADH + H+ (R07618, EC 1.8.1.4). Catalysed by dihydrolipoyl dehydrogenase: lpdA.

[Further reactions]
alpha-D-Glucose <=> beta-D-Glucose (R01602, EC 5.1.3.3). Catalysed by aldose 1-epimerase: galM (GXP68_14760).
beta-D-Glucose => beta-D-Glucose 6-phosphate. ATP + beta-D-Glucose <=> ADP + beta-D-Glucose 6-phosphate (R01600, EC 2.7.1.2). Catalysed by glucokinase: glk.
alpha-D-Glucose 6-phosphate <=> beta-D-Glucose 6-phosphate (R02739, EC 5.3.1.9). Catalysed by glucose-6-phosphate isomerase: pgi.
alpha-D-Glucose 6-phosphate <=> beta-D-Fructose 6-phosphate (R02740, EC 5.3.1.9). Catalysed by glucose-6-phosphate isomerase: pgi.
Acetate => Acetyl-CoA. ATP + Acetate + CoA <=> AMP + Diphosphate + Acetyl-CoA (R00235, EC 6.2.1.1). Catalysed by acetyl-CoA synthetase: acs (GXP68_19670).
Acetaldehyde <=> Acetate. Acetaldehyde + NAD+ + H2O <=> Acetate + NADH + H+ (R00710, EC 1.2.1.3). Catalysed by aldehyde dehydrogenase (NAD+): GXP68_01935, GXP68_16080.
Acetaldehyde <=> Acetate. Acetaldehyde + NADP+ + H2O <=> Acetate + NADPH + H+ (R00711, EC 1.2.1.-). Catalysed by aldehyde dehydrogenase: GXP68_00220.
(S)-Lactate <=> Pyruvate. (S)-Lactate + NAD+ <=> Pyruvate + NADH + H+ (R00703, EC 1.1.1.27). Catalysed by L-lactate dehydrogenase: GXP68_04980.
Ethanol <=> Acetaldehyde. Ethanol + NADP+ <=> Acetaldehyde + NADPH + H+ (R00746, EC 1.1.1.2). Catalysed by alcohol dehydrogenase (NADP+): GXP68_12730.
Ethanol <=> Acetaldehyde. Ethanol + NAD+ <=> Acetaldehyde + NADH + H+ (R00754, EC 1.1.1.1). Catalysed by S-(hydroxymethyl)glutathione dehydrogenase / alcohol dehydrogenase: GXP68_13975.
D-Glucose 1-phosphate => alpha-D-Glucose. D-Glucose 1-phosphate + H2O <=> alpha-D-Glucose + Orthophosphate (R00947, EC 3.1.3.10). Catalysed by glucose-1-phosphatase: agp (GXP68_04230); glucose-1-phosphatase: yihX (GXP68_20980).
D-Glucose 1-phosphate <=> alpha-D-Glucose 6-phosphate (R00959, EC 5.4.2.2). Catalysed by phosphoglucomutase: pgm (GXP68_15035).
D-Glucose => alpha-D-Glucose 6-phosphate. Protein N(pi)-phospho-L-histidine + D-Glucose <=> Protein histidine + alpha-D-Glucose 6-phosphate (R02738, EC 2.7.1.199). Catalysed by sugar PTS system EIIA component: crr (GXP68_05805); glucose PTS system EIICB or EIICBA component: ptsG (GXP68_07690); maltose/glucose PTS system EIICB component: GXP68_03295, GXP68_10805, GXP68_17045.
Salicin => Salicin 6-phosphate. Protein N(pi)-phospho-L-histidine + Salicin <=> Protein histidine + Salicin 6-phosphate (R04394, EC 2.7.1.-). Catalysed by sugar PTS system EIIA component: crr.
Salicin 6-phosphate => beta-D-Glucose 6-phosphate. Salicin 6-phosphate + H2O <=> Salicyl alcohol + beta-D-Glucose 6-phosphate (R05134, EC 3.2.1.86). Catalysed by 6-phospho-beta-glucosidase: GXP68_01150, GXP68_18090; 6-phospho-beta-glucosidase: GXP68_00815, ascB (GXP68_11910), GXP68_15490, GXP68_18410.
Arbutin => Arbutin 6-phosphate. Protein N(pi)-phospho-L-histidine + Arbutin <=> Protein histidine + Arbutin 6-phosphate (R05132, EC 2.7.1.-). Catalysed by sugar PTS system EIIA component: crr.
Arbutin 6-phosphate => beta-D-Glucose 6-phosphate. Arbutin 6-phosphate + H2O <=> Hydroquinone + beta-D-Glucose 6-phosphate (R05133, EC 3.2.1.86). Catalysed by 6-phospho-beta-glucosidase: GXP68_01150, GXP68_18090; 6-phospho-beta-glucosidase: GXP68_00815, ascB, GXP68_15490, GXP68_18410.

[Modules complete in this genome]
Glycolysis, core module involving three-carbon compounds (M00002)
Gluconeogenesis, oxaloacetate => fructose-6P (M00003)
Glycolysis (Embden-Meyerhof pathway), glucose => pyruvate (M00001)
Pyruvate oxidation, pyruvate => acetyl-CoA (M00307)
